Gut microbiome atlas model msp_0813: Biotin metabolism
Organism: unclassified Muribaculaceae (metagenomic species pangenome msp_0813)
5 reactions.
The model file names no subsystems; reactions are grouped by the subsystem or pathway that their identifiers have in BiGG, VMH, KEGG or MetaCyc, so a group may be only a fragment of its pathway.

1. Biotin:CoA ligase (AMP-forming) (rxn00792), EC 6.2.1.11, 6.3.4.9, 6.3.4.10, 6.3.4.11, 6.3.4.15
   PPi + Biotinyl-5-AMP → ATP + H+ + BIOT  (cytosol)

2. 7,8-Diaminononanoate:carbon-dioxide cyclo-ligase (rxn02277), EC 6.3.3.3
   ATP + CO2 + 7-8-Diaminononanoate → ADP + Phosphate + 3 H+ + Dethiobiotin  (cytosol)

3. 6-Carboxyhexanoyl-CoA:L-alanine C-carboxyhexanoyltransferase (rxn02297), EC 2.3.1.47
   L-Alanine + H+ + Pimeloyl-CoA → CoA + CO2 + 8-Amino-7-oxononanoate  (cytosol)

4. S-Adenosyl-L-methionine:8-amino-7-oxononanoate aminotransferase (rxn02312), EC 2.6.1.62
   7-8-Diaminononanoate + S-Adenosyl-4-methylthio-2-oxobutanoate → S-Adenosyl-L-methionine + 8-Amino-7-oxononanoate  (cytosol)

5. Biotinyl-5'-AMP:apo-[carboxylase] ligase (AMP-forming) (rxn06864), EC 6.3.4.9, 6.3.4.10, 6.3.4.11, 6.3.4.15
   Biotinyl-5-AMP + Apo-[carboxylase] → AMP + Holo-[carboxylase]  (cytosol)